Organism: Methanosphaera stadtmanae DSM 3091, genome GCF_000012545.1 (Euryarchaeota); 2 of 5 orthologous groups of one pathway present.

- XapA, Purine nucleoside phosphorylase (COG0005; EC 2.4.2.1): MSP_RS03225 (WP_011406240.1, 253 aa)
- Apt, Adenine/guanine phosphoribosyltransferases (COG0503; EC 2.4.2.7): MSP_RS07665 (WP_011407104.1, 187 aa)
Not found in this genome: DeoD (COG0813), HptA (COG0634), Hpt1 (COG2236)

Pathway or system: Purine salvage.
